Phenylalanine metabolism - Carassius gibelio (silver crucian carp)
KEGG pathway cgib00360
Organism: Carassius gibelio (silver crucian carp) (Eukaryotes > Animals > Fishes > Cypriniformes)
Genes are placed on KEGG's reference pathway by orthology. The organism may not use every step.
Class: Metabolism > Amino acid metabolism

Reactions
Phenylpyruvate <=> L-Phenylalanine. L-Phenylalanine + 2-Oxoglutarate <=> Phenylpyruvate + L-Glutamate (R00694, EC 2.6.1.1, 2.6.1.5). Catalysed by tyrosine aminotransferase: 127934260, 127977307; aspartate aminotransferase, cytoplasmic: got1 (127970390), 128025968, got1l1 (128018361); aspartate aminotransferase, mitochondrial: got2b (127962559), 127934555, got2a (127977788), 128017742.
Phenylpyruvate => 2-Hydroxyphenylacetate. Phenylpyruvate + Oxygen <=> 2-Hydroxyphenylacetate + CO2 (R01372, EC 1.13.11.27). Catalysed by 4-hydroxyphenylpyruvate dioxygenase: hpdb (127963538), hpda (128014900).
Phenylacetaldehyde <=> Phenylacetic acid. Phenylacetaldehyde + NAD+ + H2O <=> Phenylacetic acid + NADH + H+ (R02536, EC 1.2.1.5). Catalysed by aldehyde dehydrogenase (NAD(P)+): aldh3b1 (127952931).
Phenylacetaldehyde <=> Phenylacetic acid. Phenylacetaldehyde + NADP+ + H2O <=> Phenylacetic acid + NADPH + H+ (R02537, EC 1.2.1.5). Catalysed by aldehyde dehydrogenase (NAD(P)+): aldh3b1.
Phenylpyruvate <=> 2-Hydroxy-3-phenylpropenoate (R01378, EC 5.3.2.1). Catalysed by phenylpyruvate tautomerase: 127971716, mif (128027012).
L-Phenylalanine => Phenylpyruvate. L-Phenylalanine + H2O + Oxygen <=> Phenylpyruvate + Ammonia + Hydrogen peroxide (R00689, EC 1.4.3.2). Catalysed by L-amino-acid oxidase: il4i1 (127972193), 128029454.
L-Phenylalanine => Phenethylamine. L-Phenylalanine <=> Phenethylamine + CO2 (R00699, EC 4.1.1.28). Catalysed by aromatic-L-amino-acid/L-tryptophan decarboxylase: 127974302, 128030946.
Phenethylamine <=> Phenylacetaldehyde. Phenethylamine + Oxygen + H2O <=> Phenylacetaldehyde + Ammonia + Hydrogen peroxide (R02613, EC 1.4.3.21, 1.4.3.4). Catalysed by monoamine oxidase: maoa (127965135), 128021321, 128019948; primary-amine oxidase: aoc2 (127953595), 127950319.
L-Phenylalanine => L-Tyrosine. Tetrahydrobiopterin + L-Phenylalanine + Oxygen <=> Dihydrobiopterin + L-Tyrosine + H2O (R01795, EC 1.14.16.1). Catalysed by phenylalanine-4-hydroxylase: pah (127956589), 127974872.

Compounds on the reference map, across all species
Pyruvate; Acetyl-CoA; Succinate; L-Phenylalanine; L-Tyrosine; Acetaldehyde; Succinyl-CoA; Fumarate; Phenylpyruvate; trans-Cinnamate; Benzoyl-CoA; Phenylacetyl-CoA; 2-Hydroxy-2,4-pentadienoate; Phenylacetaldehyde; 4-Hydroxyphenylacetate; 3-(2-Hydroxyphenyl)propanoate; trans-2-Hydroxycinnamate; alpha-Oxo-benzeneacetic acid; 3-Oxoadipyl-CoA; D-Phenylalanine; 2-Phenylacetamide; 2-Hydroxy-3-phenylpropenoate; N-Acetyl-L-phenylalanine; 4-Hydroxy-2-oxopentanoate; 3-(2,3-Dihydroxyphenyl)propanoate; Phenylacetylglutamine; 2-Hydroxy-6-oxonona-2,4-diene-1,9-dioate; Phenethylamine; 3-Hydroxyphenylacetate; Phenylacetylglycine; Phenyllactate; Phenylpropanoate; 2-Hydroxyphenylacetate; Phenylethyl alcohol; 2,6-Dihydroxyphenylacetate; Phenylacetic acid; 3-(3-Hydroxyphenyl)propanoic acid; cis-3-(Carboxy-ethyl)-3,5-cyclo-hexadiene-1,2-diol; trans-3-Hydroxycinnamate; cis-3-(3-Carboxyethenyl)-3,5-cyclohexadiene-1,2-diol; trans-2,3-Dihydroxycinnamate; 2-Hydroxy-6-ketononatrienedioate; 5-Carboxy-2-pentenoyl-CoA; (3S)-3-Hydroxyadipyl-CoA; Phenylglyoxylyl-CoA; 3-Oxo-5,6-dehydrosuberyl-CoA; 3-Oxo-5,6-dehydrosuberyl-CoA semialdehyde; 2-Oxepin-2(3H)-ylideneacetyl-CoA; 2-(1,2-Epoxy-1,2-dihydrophenyl)acetyl-CoA

Related pathways
Glycolysis / Gluconeogenesis; Citrate cycle (TCA cycle); Tyrosine metabolism; Phenylalanine, tyrosine and tryptophan biosynthesis
